A KEGG organism pathway
Organism: Sphingomonas lacunae (Prokaryotes > Bacteria > Alphaproteobacteria > Sphingomonas)
Projected from a reference pathway through KEGG orthologs, so not all of it need apply to this organism.

[Reaction sequence 1]
Step 1: Oxaloacetate => Phosphoenolpyruvate. ATP + Oxaloacetate <=> ADP + Phosphoenolpyruvate + CO2 (R00341, EC 4.1.1.49). Catalysed by phosphoenolpyruvate carboxykinase (ATP): GV829_09505.
Step 2: Phosphoenolpyruvate <=> 2-Phospho-D-glycerate. 2-Phospho-D-glycerate <=> Phosphoenolpyruvate + H2O (R00658, EC 4.2.1.11). Catalysed by enolase 1/2/3: eno (GV829_10405).
Step 3: 2-Phospho-D-glycerate <=> 3-Phospho-D-glycerate (R01518, EC 5.4.2.11). Catalysed by 2,3-bisphosphoglycerate-dependent phosphoglycerate mutase: gpmA (GV829_05205).
Step 4: 3-Phospho-D-glycerate <=> 3-Phospho-D-glyceroyl phosphate. ATP + 3-Phospho-D-glycerate <=> ADP + 3-Phospho-D-glyceroyl phosphate (R01512, EC 2.7.2.3). Catalysed by phosphoglycerate kinase: GV829_10945.
Step 5: 3-Phospho-D-glyceroyl phosphate <=> D-Glyceraldehyde 3-phosphate. D-Glyceraldehyde 3-phosphate + Orthophosphate + NAD+ <=> 3-Phospho-D-glyceroyl phosphate + NADH + H+ (R01061, EC 1.2.1.12). Catalysed by glyceraldehyde 3-phosphate dehydrogenase (phosphorylating): gap (GV829_10940).
Step 6: D-Glyceraldehyde 3-phosphate <=> Glycerone phosphate (R01015, EC 5.3.1.1). Catalysed by triosephosphate isomerase (TIM): GV829_10555.
Step 7: Glycerone phosphate + D-Glyceraldehyde 3-phosphate <=> D-Fructose 1,6-bisphosphate. D-Fructose 1,6-bisphosphate <=> Glycerone phosphate + D-Glyceraldehyde 3-phosphate (R01068, EC 4.1.2.13). Catalysed by fructose-bisphosphate aldolase, class I: GV829_10950.
Step 8: D-Fructose 1,6-bisphosphate => D-Fructose 6-phosphate. D-Fructose 1,6-bisphosphate + H2O <=> D-Fructose 6-phosphate + Orthophosphate (R00762, EC 3.1.3.11). Catalysed by fructose-1,6-bisphosphatase II / sedoheptulose-1,7-bisphosphatase: glpX (GV829_08360).

[Reaction sequence 2]
Step 1: Pyruvate + Thiamin diphosphate => 2-(alpha-Hydroxyethyl)thiamine diphosphate. Pyruvate + Thiamin diphosphate <=> 2-(alpha-Hydroxyethyl)thiamine diphosphate + CO2 (R00014, EC 1.2.4.1). Catalysed by pyruvate dehydrogenase E1 component subunit alpha: pdhA (GV829_10415); pyruvate dehydrogenase E1 component subunit beta: GV829_10420.
Step 2: 2-(alpha-Hydroxyethyl)thiamine diphosphate + Enzyme N6-(lipoyl)lysine <=> [Dihydrolipoyllysine-residue acetyltransferase] S-acetyldihydrolipoyllysine + Thiamin diphosphate (R03270, EC 1.2.4.1). Catalysed by pyruvate dehydrogenase E1 component subunit alpha: pdhA; pyruvate dehydrogenase E1 component subunit beta: GV829_10420.
Step 3: [Dihydrolipoyllysine-residue acetyltransferase] S-acetyldihydrolipoyllysine <=> Acetyl-CoA + Enzyme N6-(dihydrolipoyl)lysine. Acetyl-CoA + Enzyme N6-(dihydrolipoyl)lysine <=> CoA + [Dihydrolipoyllysine-residue acetyltransferase] S-acetyldihydrolipoyllysine (R02569, EC 2.3.1.12). Catalysed by pyruvate dehydrogenase E2 component (dihydrolipoyllysine-residue acetyltransferase): GV829_12200.
  Alternative to steps 1-3: Pyruvate => Acetyl-CoA. Pyruvate + CoA + NAD+ <=> Acetyl-CoA + CO2 + NADH + H+ (R00209, EC 1.2.1.104). Catalysed by pyruvate dehydrogenase E1 component subunit alpha: pdhA; pyruvate dehydrogenase E1 component subunit beta: GV829_10420; dihydrolipoyl dehydrogenase: lpdA (GV829_12205), lpdA (GV829_01280); pyruvate dehydrogenase E2 component (dihydrolipoyllysine-residue acetyltransferase): GV829_12200. Alternatively: 2 Reduced ferredoxin + Acetyl-CoA + CO2 + 2 H+ <=> 2 Oxidized ferredoxin + Pyruvate + CoA (R01196, EC 1.2.7.11). Catalysed by 2-oxoglutarate/2-oxoacid ferredoxin oxidoreductase subunit alpha: GV829_11870; 2-oxoglutarate/2-oxoacid ferredoxin oxidoreductase subunit beta: GV829_11875.
Step 4: Enzyme N6-(dihydrolipoyl)lysine <=> Enzyme N6-(lipoyl)lysine. Enzyme N6-(dihydrolipoyl)lysine + NAD+ <=> Enzyme N6-(lipoyl)lysine + NADH + H+ (R07618, EC 1.8.1.4). Catalysed by dihydrolipoyl dehydrogenase: lpdA.

[Reaction sequence 3 (genes listed for only part of it)]
Step 1: alpha-D-Glucose => alpha-D-Glucose 6-phosphate. ATP + alpha-D-Glucose <=> ADP + alpha-D-Glucose 6-phosphate (R01786, EC 2.7.1.2). Catalysed by glucokinase: glk (GV829_02765).
Step 2: alpha-D-Glucose 6-phosphate <=> D-Fructose 6-phosphate (R13199, EC 5.3.1.9). Catalysed by glucose-6-phosphate isomerase: pgi (GV829_12090).
Step 3: D-Fructose 6-phosphate => D-Fructose 1,6-bisphosphate. Reaction R00756 or R05805. No gene is listed for this step.
Step 4: D-Fructose 1,6-bisphosphate <=> Glycerone phosphate + D-Glyceraldehyde 3-phosphate. Reaction R01068 (GV829_10950), as in step 7 of reaction sequence 1.
Step 5: Glycerone phosphate <=> D-Glyceraldehyde 3-phosphate. Reaction R01015 (GV829_10555), as in step 6 of reaction sequence 1.
Step 6: D-Glyceraldehyde 3-phosphate <=> 3-Phospho-D-glyceroyl phosphate. Reaction R01061 (gap), as in step 5 of reaction sequence 1.
Step 7: 3-Phospho-D-glyceroyl phosphate <=> 3-Phospho-D-glycerate. Reaction R01512 (GV829_10945), as in step 4 of reaction sequence 1.
Step 8: 3-Phospho-D-glycerate <=> 2-Phospho-D-glycerate. Reaction R01518 (gpmA), as in step 3 of reaction sequence 1.
Step 9: 2-Phospho-D-glycerate <=> Phosphoenolpyruvate. Reaction R00658 (eno), as in step 2 of reaction sequence 1.
Step 10: Phosphoenolpyruvate => Pyruvate. ATP + Pyruvate <=> ADP + Phosphoenolpyruvate (R00200, EC 2.7.1.40). Catalysed by pyruvate kinase: pyk (GV829_00595).

[Further reactions]
  beta-D-Glucose => beta-D-Glucose 6-phosphate. ATP + beta-D-Glucose <=> ADP + beta-D-Glucose 6-phosphate (R01600, EC 2.7.1.2). Catalysed by glucokinase: glk.
  alpha-D-Glucose 6-phosphate <=> beta-D-Glucose 6-phosphate (R02739, EC 5.3.1.9). Catalysed by glucose-6-phosphate isomerase: pgi.
  alpha-D-Glucose 6-phosphate <=> beta-D-Fructose 6-phosphate (R02740, EC 5.3.1.9). Catalysed by glucose-6-phosphate isomerase: pgi.
  Pyruvate <=> Phosphoenolpyruvate. ATP + Pyruvate + Orthophosphate <=> AMP + Phosphoenolpyruvate + Diphosphate (R00206, EC 2.7.9.1). Catalysed by pyruvate, orthophosphate dikinase: GV829_11235.
  Acetate => Acetyl-CoA. ATP + Acetate + CoA <=> AMP + Diphosphate + Acetyl-CoA (R00235, EC 6.2.1.1). Catalysed by acetyl-CoA synthetase: acs (GV829_08905).
  Acetaldehyde <=> Acetate. Acetaldehyde + NAD+ + H2O <=> Acetate + NADH + H+ (R00710, EC 1.2.1.3). Catalysed by aldehyde dehydrogenase (NAD+): GV829_02460, GV829_04740.
  Acetaldehyde <=> Acetate. Acetaldehyde + NADP+ + H2O <=> Acetate + NADPH + H+ (R00711, EC 1.2.1.-). Catalysed by aldehyde dehydrogenase: GV829_03015.
  Ethanol <=> Acetaldehyde. Ethanol + NADP+ <=> Acetaldehyde + NADPH + H+ (R00746, EC 1.1.1.2). Catalysed by alcohol dehydrogenase (NADP+): GV829_02215.
  Ethanol <=> Acetaldehyde. Ethanol + NAD+ <=> Acetaldehyde + NADH + H+ (R00754, EC 1.1.1.1). Catalysed by S-(hydroxymethyl)glutathione dehydrogenase / alcohol dehydrogenase: GV829_12500, GV829_03760.
  D-Glucose 1-phosphate <=> alpha-D-Glucose 6-phosphate (R00959, EC 5.4.2.2). Catalysed by phosphoglucomutase: GV829_11835.

The pathway described above: Glycolysis / Gluconeogenesis - Sphingomonas lacunae
KEGG pathway slan00010
Class: Metabolism > Carbohydrate metabolism

[Modules complete in this genome]
  Glycolysis, core module involving three-carbon compounds (M00002)
  Gluconeogenesis, oxaloacetate => fructose-6P (M00003)
  Pyruvate oxidation, pyruvate => acetyl-CoA (M00307)
